MapMan bin: Protein biosynthesis > cytosolic ribosome > large subunit (LSU) > LSU processome component > OLI2 maturation factor
Species: Arabidopsis thaliana
Database: MapMan bin assignment (Mercator4 X4, Ensembl Plants 39)
Identifier: 17.1.1.2.13
Parent bin: Protein biosynthesis > cytosolic ribosome > large subunit (LSU) > LSU processome component

Genes assigned to this bin (2):
- AT4G26600 (S-adenosyl-L-methionine-dependent methyltransferases superfamily protein)
- OLI2 (S-adenosyl-L-methionine-dependent methyltransferases superfamily protein)
